Organism: Neptunomonas qingdaonensis. Proteins placed by automatic annotation (unreviewed entries).

Member: apolipoprotein N-acyltransferase (EC 2.3.1.269). Genes: lnt (SAMN05216175_102381, A0A1I2N9S1)
  N-terminal S-1,2-diacyl-sn-glyceryl-L-cysteinyl-[lipoprotein] + a glycerophospholipid = N-acyl-S-1,2-diacyl-sn-glyceryl-L-cysteinyl-[lipoprotein] + a 2-acyl-sn-glycero-3-phospholipid + H(+) [RHEA:48228]

Pathway: lipoprotein biosynthesis (N-acyl transfer) (protein modification) in Neptunomonas qingdaonensis.
